Protein biosynthesis > organelle machinery > mitochondrial ribosome > small ribosomal subunit proteome > component mtRPS5
Tripterygium wilfordii, MapMan bin assignment (PLAZA 5.0)

Identifier: 17.7.1.2.4
Parent bin: Protein biosynthesis > organelle machinery > mitochondrial ribosome > small ribosomal subunit proteome

Genes assigned to this bin (1):
- TWI60G1536
